Organism: Nocardia stercoris. Proteins placed by automatic annotation (unreviewed entries).

Sub-pathway: (S)-allantoin from urate
Step 1 of 3: factor independent urate hydroxylase (EC 1.7.3.3). Genes: pucL (EBN03_29780, A0A3M2KVX5)
  urate + O2 + H2O = 5-hydroxyisourate + H2O2 [RHEA:21368]

Pathway: urate degradation (purine metabolism) in Nocardia stercoris.
